Organism: Oryza sativa Japonica Group
Source: MapMan bin assignment (MapMan store resource 541)

CHD1-type factor (1):
- LOC4344175 (protein CHROMATIN REMODELING 5)

CHD3-type factor (2):
LOC4343299, LOC9268973

MapMan bin: Chromatin organisation > nucleosome remodeling > CHD chromatin remodeling activities
Identifier: 12.4.7
Parent bin: Chromatin organisation > nucleosome remodeling
Child terms with annotated genes: Chromatin organisation > nucleosome remodeling > CHD chromatin remodeling activities > CHD1-type chromatin remodeling factor (CHR5) (1); Chromatin organisation > nucleosome remodeling > CHD chromatin remodeling activities > CHD3-type chromatin remodeling factor (PKL/PKR) (2)
